A KEGG organism pathway
Organism: Aquila chrysaetos chrysaetos (golden eagle) (Eukaryotes > Animals > Birds > Accipitriformes)
Projected from a reference pathway through KEGG orthologs, so not all of it need apply to this organism.

Reaction sequence 1:
1) Cholesterol => 20alpha-Hydroxycholesterol. Cholesterol + Oxygen + 2 H+ + 2 Reduced adrenal ferredoxin <=> 20alpha-Hydroxycholesterol + H2O + 2 Oxidized adrenal ferredoxin (R01454, EC 1.14.15.6). Catalysed by cholesterol monooxygenase (side-chain-cleaving): 115341287.
2) 20alpha-Hydroxycholesterol => 20alpha,22beta-Dihydroxycholesterol. 20alpha-Hydroxycholesterol + Oxygen + 2 Reduced adrenal ferredoxin + 2 H+ <=> 20alpha,22beta-Dihydroxycholesterol + H2O + 2 Oxidized adrenal ferredoxin (R04854, EC 1.14.15.6). Catalysed by cholesterol monooxygenase (side-chain-cleaving): 115341287.
3) From the substrate of step 1: Cholesterol => 22(R)-Hydroxycholesterol. Cholesterol + Oxygen + 2 Reduced adrenal ferredoxin + 2 H+ <=> 22(R)-Hydroxycholesterol + H2O + 2 Oxidized adrenal ferredoxin (R02723, EC 1.14.15.6). Catalysed by cholesterol monooxygenase (side-chain-cleaving): 115341287.
4) 22(R)-Hydroxycholesterol => 20alpha,22beta-Dihydroxycholesterol. 22(R)-Hydroxycholesterol + Oxygen + 2 Reduced adrenal ferredoxin + 2 H+ <=> 20alpha,22beta-Dihydroxycholesterol + H2O + 2 Oxidized adrenal ferredoxin (R04855, EC 1.14.15.6). Catalysed by cholesterol monooxygenase (side-chain-cleaving): 115341287.
5) 20alpha,22beta-Dihydroxycholesterol => Pregnenolone. 20alpha,22beta-Dihydroxycholesterol + Oxygen + 2 Reduced adrenal ferredoxin + 2 H+ <=> 4-Methylpentanal + Pregnenolone + 2 H2O + 2 Oxidized adrenal ferredoxin (R03933, EC 1.14.15.6). Catalysed by cholesterol monooxygenase (side-chain-cleaving): 115341287.
6) Pregnenolone <=> Progesterone. Pregnenolone + NAD+ <=> Progesterone + NADH + H+ (R02216, EC 1.1.1.145, 5.3.3.1). Catalysed by 3beta-hydroxy-Delta5-steroid dehydrogenase / steroid Delta-isomerase: 115344139.

Reaction sequence 2:
1) Pregnenolone => 17alpha-Hydroxypregnenolone. Pregnenolone + [Reduced NADPH---hemoprotein reductase] + Oxygen <=> 17alpha-Hydroxypregnenolone + [Oxidized NADPH---hemoprotein reductase] + H2O (R03783, EC 1.14.14.19). Catalysed by steroid 17alpha-monooxygenase / 17alpha-hydroxyprogesterone deacetylase: 115348606.
2) 17alpha-Hydroxypregnenolone => Dehydroepiandrosterone. 17alpha-Hydroxypregnenolone + [Reduced NADPH---hemoprotein reductase] + Oxygen <=> Dehydroepiandrosterone + Acetate + [Oxidized NADPH---hemoprotein reductase] + H2O (R08517, EC 1.14.14.32). Catalysed by steroid 17alpha-monooxygenase / 17alpha-hydroxyprogesterone deacetylase: 115348606.
3) Dehydroepiandrosterone => Androstenedione. Dehydroepiandrosterone + NAD+ <=> Androstenedione + NADH + H+ (R01837, EC 1.1.1.145, 5.3.3.1). Catalysed by 3beta-hydroxy-Delta5-steroid dehydrogenase / steroid Delta-isomerase: 115344139.
4) Androstenedione => 19-Hydroxyandrost-4-ene-3,17-dione. Androstenedione + [Reduced NADPH---hemoprotein reductase] + Oxygen <=> 19-Hydroxyandrost-4-ene-3,17-dione + [Oxidized NADPH---hemoprotein reductase] + H2O (R01840, EC 1.14.14.14). Catalysed by aromatase: 115341655.
5) 19-Hydroxyandrost-4-ene-3,17-dione => 19-Oxoandrost-4-ene-3,17-dione. 19-Hydroxyandrost-4-ene-3,17-dione + [Reduced NADPH---hemoprotein reductase] + Oxygen <=> 19-Oxoandrost-4-ene-3,17-dione + [Oxidized NADPH---hemoprotein reductase] + 2 H2O (R04759, EC 1.14.14.14). Catalysed by aromatase: 115341655.
6) 19-Oxoandrost-4-ene-3,17-dione => Estrone. 19-Oxoandrost-4-ene-3,17-dione + Oxygen + [Reduced NADPH---hemoprotein reductase] <=> Estrone + Formate + [Oxidized NADPH---hemoprotein reductase] + H2O (R02351, EC 1.14.14.14). Catalysed by aromatase: 115341655.

Reaction sequence 3:
1) Pregnenolone => 17alpha-Hydroxypregnenolone. Reaction R03783 (115348606), as in step 1 of reaction sequence 2.
2) 17alpha-Hydroxypregnenolone => Dehydroepiandrosterone. Reaction R08517 (115348606), as in step 2 of reaction sequence 2.
3) Dehydroepiandrosterone => Androstenedione. Reaction R01837 (115344139), as in step 3 of reaction sequence 2.
4) Androstenedione <=> Testosterone. Testosterone + NAD+ <=> Androstenedione + NADH + H+ (R01836, EC 1.1.1.239). Catalysed by 17beta-estradiol 17-dehydrogenase / 3alpha(17beta)-hydroxysteroid dehydrogenase (NAD+): HSD17B2 (115346618). Alternatively: Testosterone + NADP+ <=> Androstenedione + NADPH + H+ (R01838, EC 1.1.1.64). Catalysed by testosterone 17beta-dehydrogenase (NADP+): HSD17B3 (115336723).
5) Testosterone => Dihydrotestosterone. Dihydrotestosterone + NADP+ <=> Testosterone + NADPH + H+ (R02497, EC 1.3.1.22). Catalysed by 3-oxo-5-alpha-steroid 4-dehydrogenase 1: SRD5A1 (115352982); 3-oxo-5-alpha-steroid 4-dehydrogenase 2: SRD5A2 (115350396); 3-oxo-5-alpha-steroid 4-dehydrogenase 3 / polyprenol reductase: SRD5A3 (115347095).

Reaction sequence 4 (genes listed for only part of it):
1) Pregnenolone => 17alpha-Hydroxypregnenolone. Reaction R03783 (115348606), as in step 1 of reaction sequence 2.
2) 17alpha-Hydroxypregnenolone <=> 17alpha-Hydroxyprogesterone. 17alpha-Hydroxypregnenolone + NAD+ <=> 17alpha-Hydroxyprogesterone + NADH + H+ (R03327, EC 1.1.1.145, 5.3.3.1). Catalysed by 3beta-hydroxy-Delta5-steroid dehydrogenase / steroid Delta-isomerase: 115344139.
3) 17alpha-Hydroxyprogesterone => 5alpha-Pregnan-17alpha-ol-3,20-dione. 5alpha-Pregnan-17alpha-ol-3,20-dione + NADP+ <=> 17alpha-Hydroxyprogesterone + NADPH + H+ (R13215, EC 1.3.1.22). Catalysed by 3-oxo-5-alpha-steroid 4-dehydrogenase 1: SRD5A1.
4) 5alpha-Pregnan-17alpha-ol-3,20-dione => 5alpha-Pregnane-3alpha,17alpha-diol-20-one. Reaction R13216 or R13217. No gene is listed for this step.
5) 5alpha-Pregnane-3alpha,17alpha-diol-20-one => Androsterone. 5alpha-Pregnane-3alpha,17alpha-diol-20-one + [Reduced NADPH---hemoprotein reductase] + Oxygen <=> Androsterone + Acetate + [Oxidized NADPH---hemoprotein reductase] + H2O (R13218, EC 1.14.14.32). Catalysed by steroid 17alpha-monooxygenase / 17alpha-hydroxyprogesterone deacetylase: 115348606.
6) Androsterone => Androstan-3alpha,17beta-diol. Androstan-3alpha,17beta-diol + NAD+ <=> Androsterone + NADH + H+ (R13039, EC 1.1.1.-). Catalysed by hydroxysteroid 17beta dehydrogenase 11: 115338451, 115346452. Alternatively: Androsterone + NADPH + H+ <=> Androstan-3alpha,17beta-diol + NADP+ (R13219, EC 1.1.1.64). Catalysed by testosterone 17beta-dehydrogenase (NADP+): HSD17B3.
7) Androstan-3alpha,17beta-diol => Dihydrotestosterone. Reaction R04330 or R08963. No gene is listed for this step.

Reaction sequence 5 (genes listed for only part of it):
1) Progesterone => 17alpha-Hydroxyprogesterone. Progesterone + [Reduced NADPH---hemoprotein reductase] + Oxygen <=> 17alpha-Hydroxyprogesterone + [Oxidized NADPH---hemoprotein reductase] + H2O (R02211, EC 1.14.14.19). Catalysed by steroid 17alpha-monooxygenase / 17alpha-hydroxyprogesterone deacetylase: 115348606.
2) 17alpha-Hydroxyprogesterone => 11-Deoxycortisol. 17alpha-Hydroxyprogesterone + [Reduced NADPH---hemoprotein reductase] + Oxygen <=> 11-Deoxycortisol + [Oxidized NADPH---hemoprotein reductase] + H2O (R03326, EC 1.14.14.16). Catalysed by steroid 21-monooxygenase: 115338476.
3) 11-Deoxycortisol => Cortisol. Reaction R02843. No gene is listed for this step.
4) Cortisol => Cortisone. Cortisol + NAD+ <=> Cortisone + NADH + H+ (R02834, EC 1.1.1.-). Catalysed by corticosteroid 11-beta-dehydrogenase isozyme 2: HSD11B2 (115345875). Alternatively: Cortisol + NADP+ <=> Cortisone + NADPH + H+ (R02836, EC 1.1.1.146). Catalysed by corticosteroid 11-beta-dehydrogenase isozyme 1: 115335436, 115335441, HSD11B1L (115348809).

Further reactions:
- Progesterone => 11-Deoxycorticosterone. Progesterone + [Reduced NADPH---hemoprotein reductase] + Oxygen <=> 11-Deoxycorticosterone + [Oxidized NADPH---hemoprotein reductase] + H2O (R02213, EC 1.14.14.16). Catalysed by steroid 21-monooxygenase: 115338476.
- Pregnenolone => 21-Hydroxypregnenolone. Pregnenolone + [Reduced NADPH---hemoprotein reductase] + Oxygen <=> 21-Hydroxypregnenolone + [Oxidized NADPH---hemoprotein reductase] + H2O (R03784, EC 1.14.14.16). Catalysed by steroid 21-monooxygenase: 115338476.
- 21-Hydroxypregnenolone => 11-Deoxycorticosterone. 21-Hydroxypregnenolone + NAD+ <=> 11-Deoxycorticosterone + NADH + H+ (R04163, EC 1.1.1.145, 5.3.3.1). Catalysed by 3beta-hydroxy-Delta5-steroid dehydrogenase / steroid Delta-isomerase: 115344139.
- 11-Deoxycorticosterone => 5alpha-Dihydrodeoxycorticosterone. 11-Deoxycorticosterone + NADPH + H+ <=> 5alpha-Dihydrodeoxycorticosterone + NADP+ (R08954, EC 1.3.1.22). Catalysed by 3-oxo-5-alpha-steroid 4-dehydrogenase 1: SRD5A1; 3-oxo-5-alpha-steroid 4-dehydrogenase 2: SRD5A2; 3-oxo-5-alpha-steroid 4-dehydrogenase 3 / polyprenol reductase: SRD5A3.
- Pregnenolone => 3beta-Hydroxypregn-5-en-20-one sulfate. Pregnenolone + Sulfate <=> 3beta-Hydroxypregn-5-en-20-one sulfate + H2O (R08942, EC 3.1.6.2). Catalysed by steryl-sulfatase: STS (115334549).
- Pregnenolone => 7alpha-Hydroxypregnenolone. Pregnenolone + NADPH + H+ + Oxygen <=> 7alpha-Hydroxypregnenolone + NADP+ + H2O (R08943, EC 1.14.14.29). Catalysed by 25/26-hydroxycholesterol 7alpha-hydroxylase: 115340578.
- Pregnenolone => 3beta-Hydroxypregn-5-en-20-one sulfate. Pregnenolone + 3'-Phosphoadenylyl sulfate <=> 3beta-Hydroxypregn-5-en-20-one sulfate + Adenosine 3',5'-bisphosphate (R08978, EC 2.8.2.2). Catalysed by alcohol sulfotransferase: SULT2B1 (115337793).
- 17alpha-Hydroxypregnenolone => 17alpha,21-Dihydroxypregnenolone. 17alpha-Hydroxypregnenolone + [Reduced NADPH---hemoprotein reductase] + Oxygen <=> 17alpha,21-Dihydroxypregnenolone + [Oxidized NADPH---hemoprotein reductase] + H2O (R04675, EC 1.14.14.16). Catalysed by steroid 21-monooxygenase: 115338476.
- 17alpha,21-Dihydroxypregnenolone => 11-Deoxycortisol. 11-Deoxycortisol + H+ + NADH <=> 17alpha,21-Dihydroxypregnenolone + NAD+ (R04849, EC 1.1.1.145, 5.3.3.1). Catalysed by 3beta-hydroxy-Delta5-steroid dehydrogenase / steroid Delta-isomerase: 115344139.
- 11beta,17alpha,21-Trihydroxypregnenolone => Cortisol. Cortisol + H+ + NADH <=> 11beta,17alpha,21-Trihydroxypregnenolone + NAD+ (R02840, EC 1.1.1.145, 5.3.3.1). Catalysed by 3beta-hydroxy-Delta5-steroid dehydrogenase / steroid Delta-isomerase: 115344139.
- Cortisol => Dihydrocortisol. Dihydrocortisol + NADP+ <=> Cortisol + NADPH + H+ (R02841, EC 1.3.1.3). Catalysed by 3-oxo-5-beta-steroid 4-dehydrogenase: AKR1D1 (115352443).
- 11beta-Hydroxyandrost-4-ene-3,17-dione => Adrenosterone. 11beta-Hydroxyandrost-4-ene-3,17-dione + NADP+ <=> Adrenosterone + NADPH + H+ (R04758, EC 1.1.1.146). Catalysed by corticosteroid 11-beta-dehydrogenase isozyme 1: 115335436, 115335441, HSD11B1L.
- 11beta-Hydroxyandrost-4-ene-3,17-dione => 11beta,17beta-Dihydroxy-4-androsten-3-one. 11beta,17beta-Dihydroxy-4-androsten-3-one + NAD+ <=> 11beta-Hydroxyandrost-4-ene-3,17-dione + NADH + H+ (R08945, EC 1.1.1.62). Catalysed by 17beta-estradiol 17-dehydrogenase: HSD17B1 (115344622); 17beta-estradiol 17-dehydrogenase / very-long-chain 3-oxoacyl-CoA reductase: HSD17B12 (115334079); 17beta-estradiol 17-dehydrogenase / 3alpha(17beta)-hydroxysteroid dehydrogenase (NAD+): HSD17B2; 17beta-estradiol 17-dehydrogenase / 3beta-hydroxysteroid 3-dehydrogenase: HSD17B7 (115349487).
- 11beta-Hydroxyandrost-4-ene-3,17-dione => 11beta,17beta-Dihydroxy-4-androsten-3-one. 11beta,17beta-Dihydroxy-4-androsten-3-one + NADP+ <=> 11beta-Hydroxyandrost-4-ene-3,17-dione + NADPH + H+ (R08980, EC 1.1.1.62). Catalysed by 17beta-estradiol 17-dehydrogenase: HSD17B1; 17beta-estradiol 17-dehydrogenase / very-long-chain 3-oxoacyl-CoA reductase: HSD17B12; 17beta-estradiol 17-dehydrogenase / 3alpha(17beta)-hydroxysteroid dehydrogenase (NAD+): HSD17B2; 17beta-estradiol 17-dehydrogenase / 3beta-hydroxysteroid 3-dehydrogenase: HSD17B7.
- 21-Deoxycortisol => Cortisol. 21-Deoxycortisol + [Reduced NADPH---hemoprotein reductase] + Oxygen <=> Cortisol + [Oxidized NADPH---hemoprotein reductase] + H2O (R02838, EC 1.14.14.16). Catalysed by steroid 21-monooxygenase: 115338476.
- 21-Deoxycortisol => 11beta-Hydroxyandrost-4-ene-3,17-dione. 21-Deoxycortisol + [Reduced NADPH---hemoprotein reductase] + Oxygen <=> 11beta-Hydroxyandrost-4-ene-3,17-dione + Acetate + [Oxidized NADPH---hemoprotein reductase] + H2O (R13460, EC 1.14.14.32). Catalysed by steroid 17alpha-monooxygenase / 17alpha-hydroxyprogesterone deacetylase: 115348606.
- 17alpha-Hydroxyprogesterone => Androstenedione. 17alpha-Hydroxyprogesterone + [Reduced NADPH---hemoprotein reductase] + Oxygen <=> Androstenedione + Acetate + [Oxidized NADPH---hemoprotein reductase] + H2O (R08518, EC 1.14.14.32). Catalysed by steroid 17alpha-monooxygenase / 17alpha-hydroxyprogesterone deacetylase: 115348606.
- Androstenedione => 5beta-Androstane-3,17-dione. 5beta-Androstane-3,17-dione + NADP+ <=> H+ + NADPH + Androstenedione (R01835, EC 1.3.1.3). Catalysed by 3-oxo-5-beta-steroid 4-dehydrogenase: AKR1D1.
- Etiocholanolone => Etiocholan-3alpha-ol-17-one 3-glucuronide. Etiocholanolone + UDP-glucuronate <=> Etiocholan-3alpha-ol-17-one 3-glucuronide + UDP (R04352, EC 2.4.1.17). Catalysed by glucuronosyltransferase: 115342546, 115343050, 115346626.
- Androstenedione => 5alpha-Androstane-3,17-dione. 5alpha-Androstane-3,17-dione + NADP+ <=> Androstenedione + NADPH + H+ (R10242, EC 1.3.1.22). Catalysed by 3-oxo-5-alpha-steroid 4-dehydrogenase 1: SRD5A1; 3-oxo-5-alpha-steroid 4-dehydrogenase 2: SRD5A2; 3-oxo-5-alpha-steroid 4-dehydrogenase 3 / polyprenol reductase: SRD5A3.
- Androsterone => Androsterone glucuronide. Androsterone + UDP-glucuronate <=> Androsterone glucuronide + UDP (R02478, EC 2.4.1.17). Catalysed by glucuronosyltransferase: 115342546, 115343050, 115346626.
- 5alpha-Androstane-3,17-dione => Dihydrotestosterone. 5alpha-Androstane-3,17-dione + NADPH + H+ <=> Dihydrotestosterone + NADP+ (R13220, EC 1.1.1.64). Catalysed by testosterone 17beta-dehydrogenase (NADP+): HSD17B3.
- Cholesterol => Cholesterol sulfate. Cholesterol + Sulfate <=> Cholesterol sulfate + H2O (R08941, EC 3.1.6.2). Catalysed by steryl-sulfatase: STS.
- Cholesterol => Cholesterol sulfate. Cholesterol + 3'-Phosphoadenylyl sulfate <=> Cholesterol sulfate + Adenosine 3',5'-bisphosphate (R08977, EC 2.8.2.2). Catalysed by alcohol sulfotransferase: SULT2B1.
- 20alpha-Hydroxycholesterol => 17alpha,20alpha-Dihydroxycholesterol. 20alpha-Hydroxycholesterol + [Reduced NADPH---hemoprotein reductase] + Oxygen <=> 17alpha,20alpha-Dihydroxycholesterol + [Oxidized NADPH---hemoprotein reductase] + H2O (R04853, EC 1.14.14.19). Catalysed by steroid 17alpha-monooxygenase / 17alpha-hydroxyprogesterone deacetylase: 115348606.
- 17alpha,20alpha-Dihydroxycholesterol => 4-Methylpentanal + 17alpha-Hydroxypregnenolone. 17alpha,20alpha-Dihydroxycholesterol + 2 Oxygen + 4 H+ + 4 Reduced adrenal ferredoxin <=> 17alpha-Hydroxypregnenolone + 4-Methylpentanal + 3 H2O + 4 Oxidized adrenal ferredoxin (R04676, EC 1.14.15.6). Catalysed by cholesterol monooxygenase (side-chain-cleaving): 115341287.
- Progesterone => 5alpha-Pregnane-3,20-dione. 5alpha-Pregnane-3,20-dione + NADP+ <=> Progesterone + NADPH + H+ (R02208, EC 1.3.1.22). Catalysed by 3-oxo-5-alpha-steroid 4-dehydrogenase 1: SRD5A1; 3-oxo-5-alpha-steroid 4-dehydrogenase 2: SRD5A2; 3-oxo-5-alpha-steroid 4-dehydrogenase 3 / polyprenol reductase: SRD5A3.
- Allopregnanolone => 5alpha-Pregnane-3alpha,17alpha-diol-20-one. Allopregnanolone + [Reduced NADPH---hemoprotein reductase] + Oxygen <=> 5alpha-Pregnane-3alpha,17alpha-diol-20-one + [Oxidized NADPH---hemoprotein reductase] + H2O (R13213, EC 1.14.14.19). Catalysed by steroid 17alpha-monooxygenase / 17alpha-hydroxyprogesterone deacetylase: 115348606.
- 5alpha-Pregnane-3,20-dione => 5alpha-Pregnan-17alpha-ol-3,20-dione. 5alpha-Pregnane-3,20-dione + [Reduced NADPH---hemoprotein reductase] + Oxygen <=> 5alpha-Pregnan-17alpha-ol-3,20-dione + [Oxidized NADPH---hemoprotein reductase] + H2O (R13212, EC 1.14.14.19). Catalysed by steroid 17alpha-monooxygenase / 17alpha-hydroxyprogesterone deacetylase: 115348606.
- Progesterone <=> 5beta-Pregnane-3,20-dione. 5beta-Pregnane-3,20-dione + Acceptor <=> Progesterone + Reduced acceptor (R02215, EC 1.3.99.6). Catalysed by 3-oxo-5-beta-steroid 4-dehydrogenase: AKR1D1.
- 11beta-Hydroxyprogesterone => Corticosterone. 11beta-Hydroxyprogesterone + [Reduced NADPH---hemoprotein reductase] + Oxygen <=> Corticosterone + [Oxidized NADPH---hemoprotein reductase] + H2O (R03849, EC 1.14.14.16). Catalysed by steroid 21-monooxygenase: 115338476.
- Corticosterone => 11-Dehydrocorticosterone. Corticosterone + NAD+ <=> 11-Dehydrocorticosterone + NADH + H+ (R03847, EC 1.1.1.-). Catalysed by corticosteroid 11-beta-dehydrogenase isozyme 2: HSD11B2.
- Corticosterone => 11-Dehydrocorticosterone. Corticosterone + NADP+ <=> 11-Dehydrocorticosterone + NADPH + H+ (R03848, EC 1.1.1.146). Catalysed by corticosteroid 11-beta-dehydrogenase isozyme 1: 115335436, 115335441, HSD11B1L.
- 11beta-Hydroxyprogesterone => 21-Deoxycortisol. 21-Deoxycortisol + [Oxidized NADPH---hemoprotein reductase] + H2O <=> 11beta-Hydroxyprogesterone + [Reduced NADPH---hemoprotein reductase] + Oxygen (R04852, EC 1.14.14.19). Catalysed by steroid 17alpha-monooxygenase / 17alpha-hydroxyprogesterone deacetylase: 115348606.
- Progesterone => 5beta-Pregnane-3,20-dione. Progesterone + NADPH + H+ <=> 5beta-Pregnane-3,20-dione + NADP+ (R02219, EC 1.3.1.3). Catalysed by 3-oxo-5-beta-steroid 4-dehydrogenase: AKR1D1.
- Dehydroepiandrosterone => Dehydroepiandrosterone sulfate. 3'-Phosphoadenylyl sulfate + Dehydroepiandrosterone <=> Adenosine 3',5'-bisphosphate + Dehydroepiandrosterone sulfate (R03405, EC 2.8.2.2). Catalysed by alcohol sulfotransferase: SULT2B1.
- Dehydroepiandrosterone sulfate => Dehydroepiandrosterone. Dehydroepiandrosterone sulfate + H2O <=> Dehydroepiandrosterone + Sulfate (R03404, EC 3.1.6.2). Catalysed by steryl-sulfatase: STS.
- Androstenediol => Testosterone. Testosterone + H+ + NADH <=> Androstenediol + NAD+ (R02499, EC 1.1.1.145, 5.3.3.1). Catalysed by 3beta-hydroxy-Delta5-steroid dehydrogenase / steroid Delta-isomerase: 115344139.
- Testosterone => 5beta-Dihydrotestosterone. 5beta-Dihydrotestosterone + NADP+ <=> Testosterone + NADPH + H+ (R02498, EC 1.3.1.3). Catalysed by 3-oxo-5-beta-steroid 4-dehydrogenase: AKR1D1.
- Testosterone => 19-Hydroxytestosterone. Testosterone + [Reduced NADPH---hemoprotein reductase] + Oxygen <=> 19-Hydroxytestosterone + [Oxidized NADPH---hemoprotein reductase] + H2O (R02501, EC 1.14.14.14). Catalysed by aromatase: 115341655.
- 19-Hydroxytestosterone => 19-Oxotestosterone. 19-Hydroxytestosterone + [Reduced NADPH---hemoprotein reductase] + Oxygen <=> 19-Oxotestosterone + [Oxidized NADPH---hemoprotein reductase] + 2 H2O (R04761, EC 1.14.14.14). Catalysed by aromatase: 115341655.
- 19-Oxotestosterone => Estradiol-17beta. 19-Oxotestosterone + Oxygen + [Reduced NADPH---hemoprotein reductase] <=> Estradiol-17beta + Formate + [Oxidized NADPH---hemoprotein reductase] + H2O (R03087, EC 1.14.14.14). Catalysed by aromatase: 115341655.
- Estradiol-17beta <=> Estrone. Estradiol-17beta + NAD+ <=> Estrone + NADH + H+ (R02352, EC 1.1.1.62). Catalysed by 17beta-estradiol 17-dehydrogenase: HSD17B1; 17beta-estradiol 17-dehydrogenase / very-long-chain 3-oxoacyl-CoA reductase: HSD17B12; 17beta-estradiol 17-dehydrogenase / 3alpha(17beta)-hydroxysteroid dehydrogenase (NAD+): HSD17B2; 17beta-estradiol 17-dehydrogenase / 3beta-hydroxysteroid 3-dehydrogenase: HSD17B7.
- 2-Hydroxyestrone => 2-Methoxyestrone. 2-Hydroxyestrone + S-Adenosyl-L-methionine <=> 2-Methoxyestrone + S-Adenosyl-L-homocysteine (R04762, EC 2.1.1.6). Catalysed by catechol O-methyltransferase: COMT (115345443), TOMT (115353524).
- 2-Methoxyestrone => 2-Methoxyestrone 3-glucuronide. 2-Methoxyestrone + UDP-glucuronate <=> 2-Methoxyestrone 3-glucuronide + UDP (R04353, EC 2.4.1.17). Catalysed by glucuronosyltransferase: 115342546, 115343050, 115346626.
- Estrone => 16alpha-Hydroxyestrone. Estrone + H+ + Oxygen + NADPH <=> 16alpha-Hydroxyestrone + NADP+ + H2O (R02356, EC 1.14.14.1). Catalysed by cytochrome P450 family 3 subfamily A: 115335935, 115335988.
- Estrone => Estrone glucuronide. Estrone + UDP-glucuronate <=> Estrone glucuronide + UDP (R02358, EC 2.4.1.17). Catalysed by glucuronosyltransferase: 115342546, 115343050, 115346626.
- Estradiol-17beta <=> Estrone. Estradiol-17beta + NADP+ <=> Estrone + NADPH + H+ (R02353, EC 1.1.1.62). Catalysed by 17beta-estradiol 17-dehydrogenase: HSD17B1; 17beta-estradiol 17-dehydrogenase / very-long-chain 3-oxoacyl-CoA reductase: HSD17B12; 17beta-estradiol 17-dehydrogenase / 3alpha(17beta)-hydroxysteroid dehydrogenase (NAD+): HSD17B2; 17beta-estradiol 17-dehydrogenase / 3beta-hydroxysteroid 3-dehydrogenase: HSD17B7.
- Estradiol-17beta => 2-Hydroxyestradiol. Estradiol-17beta + H+ + Oxygen + NADH <=> 2-Hydroxyestradiol + NAD+ + H2O (R03088, EC 1.14.14.1). Catalysed by cytochrome P450 family 1 subfamily B1: 115350101.
- 2-Hydroxyestradiol => 2-Methoxy-17beta-estradiol. 2-Hydroxyestradiol + S-Adenosyl-L-methionine <=> 2-Methoxy-17beta-estradiol + S-Adenosyl-L-homocysteine (R04764, EC 2.1.1.6). Catalysed by catechol O-methyltransferase: COMT, TOMT.
- 2-Methoxy-17beta-estradiol => 2-Methoxy-estradiol-17beta 3-glucuronide. 2-Methoxy-17beta-estradiol + UDP-glucuronate <=> 2-Methoxy-estradiol-17beta 3-glucuronide + UDP (R04354, EC 2.4.1.17). Catalysed by glucuronosyltransferase: 115342546, 115343050, 115346626.
- Estriol <=> 16alpha-Hydroxyestrone. Estriol + NAD+ <=> 16alpha-Hydroxyestrone + NADH + H+ (R04681, EC 1.1.1.62). Catalysed by 17beta-estradiol 17-dehydrogenase: HSD17B1; 17beta-estradiol 17-dehydrogenase / very-long-chain 3-oxoacyl-CoA reductase: HSD17B12; 17beta-estradiol 17-dehydrogenase / 3alpha(17beta)-hydroxysteroid dehydrogenase (NAD+): HSD17B2; 17beta-estradiol 17-dehydrogenase / 3beta-hydroxysteroid 3-dehydrogenase: HSD17B7.
- Estriol <=> 16alpha-Hydroxyestrone. Estriol + NADP+ <=> 16alpha-Hydroxyestrone + NADPH + H+ (R04682, EC 1.1.1.62). Catalysed by 17beta-estradiol 17-dehydrogenase: HSD17B1; 17beta-estradiol 17-dehydrogenase / very-long-chain 3-oxoacyl-CoA reductase: HSD17B12; 17beta-estradiol 17-dehydrogenase / 3alpha(17beta)-hydroxysteroid dehydrogenase (NAD+): HSD17B2; 17beta-estradiol 17-dehydrogenase / 3beta-hydroxysteroid 3-dehydrogenase: HSD17B7.
- Estriol => 16-Glucuronide-estriol. UDP-glucuronate + Estriol <=> UDP + 16-Glucuronide-estriol (R04683, EC 2.4.1.17). Catalysed by glucuronosyltransferase: 115342546, 115343050, 115346626.
- Estradiol-17beta => 2-Hydroxyestradiol. Estradiol-17beta + H+ + Oxygen + NADPH <=> 2-Hydroxyestradiol + NADP+ + H2O (R03090, EC 1.14.14.1). Catalysed by cytochrome P450 family 1 subfamily B1: 115350101.
- Estradiol-17beta => Estradiol-17beta 3-glucuronide. Estradiol-17beta + UDP-glucuronate <=> Estradiol-17beta 3-glucuronide + UDP (R03091, EC 2.4.1.17). Catalysed by glucuronosyltransferase: 115342546, 115343050, 115346626.
- Testosterone => Testosterone glucuronide. Testosterone + UDP-glucuronate <=> Testosterone glucuronide + UDP (R02502, EC 2.4.1.17). Catalysed by glucuronosyltransferase: 115342546, 115343050, 115346626.
- Dehydroepiandrosterone <=> 16alpha-Hydroxydehydroepiandrosterone. Dehydroepiandrosterone + H+ + Oxygen + NADPH <=> 16alpha-Hydroxydehydroepiandrosterone + NADP+ + H2O (R03408, EC 1.14.14.1). Catalysed by cytochrome P450 family 2 subfamily C: 115341565, 115348476; cytochrome P450 family 2 subfamily D: 115352853; cytochrome P450 family 3 subfamily A: 115335935, 115335988.
- 16alpha-Hydroxydehydroepiandrosterone => 16alpha-Hydroxyandrost-4-ene-3,17-dione. 16alpha-Hydroxyandrost-4-ene-3,17-dione + H+ + NADH <=> 16alpha-Hydroxydehydroepiandrosterone + NAD+ (R04678, EC 1.1.1.145, 5.3.3.1). Catalysed by 3beta-hydroxy-Delta5-steroid dehydrogenase / steroid Delta-isomerase: 115344139.
- Dehydroepiandrosterone => 7alpha-Hydroxydehydroepiandrosterone. Dehydroepiandrosterone + Oxygen + [Reduced NADPH---hemoprotein reductase] <=> 7alpha-Hydroxydehydroepiandrosterone + [Oxidized NADPH---hemoprotein reductase] + H2O (R08961, EC 1.14.14.23). Catalysed by cholesterol 7alpha-monooxygenase: 115340134.
- Aldosterone => 11beta,21-Dihydroxy-3,20-oxo-5beta-pregnan-18-al. 11beta,21-Dihydroxy-3,20-oxo-5beta-pregnan-18-al + NADP+ <=> Aldosterone + NADPH + H+ (R03713, EC 1.3.1.3). Catalysed by 3-oxo-5-beta-steroid 4-dehydrogenase: AKR1D1.
- Cortisone => 17alpha,21-Dihydroxy-5beta-pregnane-3,11,20-trione. 17alpha,21-Dihydroxy-5beta-pregnane-3,11,20-trione + NADP+ <=> Cortisone + NADPH + H+ (R02893, EC 1.3.1.3). Catalysed by 3-oxo-5-beta-steroid 4-dehydrogenase: AKR1D1.
- Tetrahydrocorticosterone => 3alpha,21-Dihydroxy-5beta-pregnane-11,20-dione. Tetrahydrocorticosterone + NADP+ <=> 3alpha,21-Dihydroxy-5beta-pregnane-11,20-dione + NADPH + H+ (R04840, EC 1.1.1.146). Catalysed by corticosteroid 11-beta-dehydrogenase isozyme 1: 115335436, 115335441, HSD11B1L.

Other genes on the map:
- DHRS11 (115347497): dehydrogenase/reductase SDR family member 11 isoform X1 [K22970; EC 1.1.1.62, 1.1.1.270]

The pathway described above: Steroid hormone biosynthesis - Aquila chrysaetos chrysaetos (golden eagle)
KEGG pathway achc00140
Class: Metabolism > Lipid metabolism

Steroid hormones derived from cholesterol are a class of biologically active compounds in vertebrates. The cholesterol side-chain cleavage enzyme CYP11A1 catalyzes conversion of cholesterol, a C27 compound, to the first C21 steroid, pregnenolone, which is converted by a bifunctional enzyme complex to the gestagen hormone, progesterone. Pregnenolone and progesterone are the starting materials for the three groups of steroids: C21 steroids of glucocorticoids and mineralocorticoids, C19 steroids of androgens, and C18 steroids of estrogens. (i) Progesterone is converted by hydroxylations at carbons 21 and 11 to corticosterone, which is further modified by hydroxylation and oxydoreduction at carbon 18 to yield aldosterone, a mineralcorticoid. Cortisol, the main glucocorticoid, is formed from 17alpha-hydroxyprogesterone with 11-deoxycortisol as an intermediate. (ii) Male hormone testosterone is formed from pregnenolone by two pathways, delta5 pathway via dehydroepiandrosterone and delta4 pathway via androstenedione. The enzyme CYP17A1 is responsible for the 17,20 lyase and 17alpha-hydroxylase activities in respective pathways. (iii) Female hormones estrone and estradiol are formed from testosterone and 4-androstene-3,17-dione by oxidative removal of the C19 methyl group and subsequent aromatization of ring A. In addition to these three groups, recent studies show that there is another group, termed neurosteroids, synthesized in the brain rather than the peripheral endocrine gland.

Modules complete in this genome:
- Steroid hormone biosynthesis, cholesterol => pregnenolone => progesterone (M00107)
- C19/C18-Steroid hormone biosynthesis, pregnenolone => androstenedione => estrone (M00110)
- C19-Steroid hormone biosynthesis, pregnenolone => testosterone => dihydrotestosterone (M00976)
